A KEGG organism pathway
Organism: Microcaecilia unicolor (Eukaryotes > Animals > Amphibians > Gymnophiona)
Projected from a reference pathway through KEGG orthologs, so not all of it need apply to this organism.

## Reaction sequence 1
Step 1: Acetyl-CoA <=> Acetoacetyl-CoA. 2 Acetyl-CoA <=> CoA + Acetoacetyl-CoA (R00238, EC 2.3.1.9). Catalysed by acetyl-CoA C-acetyltransferase: ACAT2 (115466846), ACAT1 (115468502).
Step 2: Acetoacetyl-CoA + Acetyl-CoA => (S)-3-Hydroxy-3-methylglutaryl-CoA. (S)-3-Hydroxy-3-methylglutaryl-CoA + CoA <=> Acetyl-CoA + H2O + Acetoacetyl-CoA (R01978, EC 2.3.3.10). Catalysed by hydroxymethylglutaryl-CoA synthase: HMGCS1 (115462968), HMGCS2 (115472411).
Step 3: (S)-3-Hydroxy-3-methylglutaryl-CoA => (R)-Mevalonate. (R)-Mevalonate + CoA + 2 NADP+ <=> (S)-3-Hydroxy-3-methylglutaryl-CoA + 2 NADPH + 2 H+ (R02082, EC 1.1.1.34). Catalysed by hydroxymethylglutaryl-CoA reductase (NADPH): HMGCR (115463074).
Step 4: (R)-Mevalonate => (R)-5-Phosphomevalonate. ATP + (R)-Mevalonate <=> ADP + (R)-5-Phosphomevalonate (R02245, EC 2.7.1.36). Catalysed by mevalonate kinase: MVK (115480814).
Step 5: (R)-5-Phosphomevalonate => (R)-5-Diphosphomevalonate. ATP + (R)-5-Phosphomevalonate <=> ADP + (R)-5-Diphosphomevalonate (R03245, EC 2.7.4.2). Catalysed by phosphomevalonate kinase: PMVK (115458307).
Step 6: (R)-5-Diphosphomevalonate => Isopentenyl diphosphate. ATP + (R)-5-Diphosphomevalonate <=> ADP + Orthophosphate + Isopentenyl diphosphate + CO2 (R01121, EC 4.1.1.33). Catalysed by diphosphomevalonate decarboxylase: MVD (115470944).
Step 7: Isopentenyl diphosphate <=> Dimethylallyl diphosphate (R01123, EC 5.3.3.2). Catalysed by isopentenyl-diphosphate Delta-isomerase: IDI1 (115467129).

## Reaction sequence 2
Step 1: Dimethylallyl diphosphate + Isopentenyl diphosphate => Geranyl diphosphate. Dimethylallyl diphosphate + Isopentenyl diphosphate <=> Diphosphate + Geranyl diphosphate (R01658, EC 2.5.1.1). Catalysed by farnesyl diphosphate synthase: FDPS (115458043); geranylgeranyl diphosphate synthase, type III: GGPS1 (115466713).
Step 2: Geranyl diphosphate + Isopentenyl diphosphate => trans,trans-Farnesyl diphosphate. Geranyl diphosphate + Isopentenyl diphosphate <=> Diphosphate + trans,trans-Farnesyl diphosphate (R02003, EC 2.5.1.10). Catalysed by farnesyl diphosphate synthase: FDPS; geranylgeranyl diphosphate synthase, type III: GGPS1.
Step 3: trans,trans-Farnesyl diphosphate + Isopentenyl diphosphate => Geranylgeranyl diphosphate. trans,trans-Farnesyl diphosphate + Isopentenyl diphosphate <=> Diphosphate + Geranylgeranyl diphosphate (R02061, EC 2.5.1.29). Catalysed by geranylgeranyl diphosphate synthase, type III: GGPS1.

## Further reactions
- Isopentenyl phosphate => Isopentenyl diphosphate. ATP + Isopentenyl phosphate <=> ADP + Isopentenyl diphosphate (R10093, EC 2.7.4.26). Catalysed by isopentenyl phosphate kinase: 115481930.
- trans,trans-Farnesyl diphosphate => ditrans,polycis-Polyprenyl diphosphate. trans,trans-Farnesyl diphosphate + n Isopentenyl diphosphate <=> ditrans,polycis-Polyprenyl diphosphate + n Diphosphate (R05556, EC 2.5.1.87). Catalysed by ditrans,polycis-polyprenyl diphosphate synthase: DHDDS (115480525); dehydrodolichyl diphosphate syntase complex subunit NUS1: NUS1 (115466952).
- trans,trans-Farnesyl diphosphate => all-trans-Decaprenyl diphosphate. trans,trans-Farnesyl diphosphate + 7 Isopentenyl diphosphate <=> all-trans-Decaprenyl diphosphate + 7 Diphosphate (R09249, EC 2.5.1.91). Catalysed by decaprenyl-diphosphate synthase subunit 1: PDSS1 (115467660); decaprenyl-diphosphate synthase subunit 2: PDSS2 (115464832).
- trans,trans-Farnesyl diphosphate => S-Farnesyl protein. trans,trans-Farnesyl diphosphate + Protein-cysteine <=> S-Farnesyl protein + Diphosphate (R09844, EC 2.5.1.58). Catalysed by protein farnesyltransferase subunit beta: FNTB (115477943); protein farnesyltransferase/geranylgeranyltransferase type-1 subunit alpha: FNTA (115463780).
- S-Farnesyl protein => Protein C-terminal S-farnesyl-L-cysteine. S-Farnesyl protein + H2O <=> Protein C-terminal S-farnesyl-L-cysteine + Peptide (R09845, EC 3.4.24.84). Catalysed by STE24 endopeptidase: ZMPSTE24 (115480401); intramembrane prenyl-peptidase: RCE1 (115481041).
- Protein C-terminal S-farnesyl-L-cysteine => Protein C-terminal S-farnesyl-L-cysteine methyl ester. S-Adenosyl-L-methionine + Protein C-terminal S-farnesyl-L-cysteine <=> S-Adenosyl-L-homocysteine + Protein C-terminal S-farnesyl-L-cysteine methyl ester (R04496, EC 2.1.1.100). Catalysed by protein-S-isoprenylcysteine O-methyltransferase: ICMT (115456487).
- Farnesylcysteine => 2-trans,6-trans-Farnesal. Farnesylcysteine + Oxygen + H2O <=> 2-trans,6-trans-Farnesal + L-Cysteine + Hydrogen peroxide (R09562, EC 1.8.3.5, 1.8.3.6). Catalysed by prenylcysteine oxidase / farnesylcysteine lyase: PCYOX1 (115469351).

Name of this pathway: Terpenoid backbone biosynthesis - Microcaecilia unicolor
KEGG pathway muo00900
Class: Metabolism > Metabolism of terpenoids and polyketides

Terpenoids, also known as isoprenoids, are a large class of natural products consisting of isoprene (C5) units. There are two biosynthetic pathways, the mevalonate pathway and the non-mevalonate pathway or the MEP/DOXP pathway, for the terpenoid building blocks: isopentenyl diphosphate (IPP) and dimethylallyl diphosphate (DMAPP). The action of prenyltransferases then generates higher-order building blocks: geranyl diphosphate (GPP), farsenyl diphosphate (FPP), and geranylgeranyl diphosphate (GGPP), which are the precursors of monoterpenoids (C10), sesquiterpenoids (C15), and diterpenoids (C20), respectively. Condensation of these building blocks gives rise to the precursors of sterols (C30) and carotenoids (C40). The MEP/DOXP pathway is absent in higher animals and fungi, but in green plants the MEP/DOXP and mevalonate pathways co-exist in separate cellular compartments. The MEP/DOXP pathway, operating in the plastids, is responsible for the formation of essential oil monoterpenes and linalyl acetate, some sesquiterpenes, diterpenes, and carotenoids and phytol. The mevalonate pathway, operating in the cytosol, gives rise to triterpenes, sterols, and most sesquiterpenes.

## Modules complete in this genome
- C10-C20 isoprenoid biosynthesis, non-plant eukaryotes (M00367)
- C5 isoprenoid biosynthesis, mevalonate pathway (M00095)
